LPS lipid A biosynthesis in Mariprofundus erugo

Class: Bacterial outer membrane biogenesis. Proteins placed by automatic annotation (unreviewed entries).

Member: glucosamine-1-phosphate N-acetyltransferase (EC 2.3.1.157); UDP-N-acetylglucosamine diphosphorylase (EC 2.7.7.23). Genes: glmU (FEF65_04275, A0A5R9GRM2)
  alpha-D-glucosamine 1-phosphate + acetyl-CoA = N-acetyl-alpha-D-glucosamine 1-phosphate + CoA + H(+) [RHEA:13725]
  N-acetyl-alpha-D-glucosamine 1-phosphate + UTP + H(+) = UDP-N-acetyl-alpha-D-glucosamine + diphosphate [RHEA:13509]
Member: UDP-3-O-(3-hydroxymyristoyl)glucosamine N-acyltransferase (EC 2.3.1.191). Genes: lpxD (FEF65_07490, A0A5R9GQR0)
  a UDP-3-O-[(3R)-3-hydroxyacyl]-alpha-D-glucosamine + a (3R)-hydroxyacyl-[ACP] = a UDP-2-N,3-O-bis[(3R)-3-hydroxyacyl]-alpha-D-glucosamine + holo-[ACP] + H(+) [RHEA:53836]
